Organism: Variibacter gotjawalensis GJW-30, genome GCF_002355335.1 (Alphaproteobacteria); 15 of 15 orthologous groups of one pathway present.

- AccA, Acetyl-CoA carboxylase alpha subunit (COG0825; EC 6.4.1.2): GJW30_RS07435 (WP_096353673.1, 319 aa)
- AccB, Biotin carboxyl carrier protein (COG0511): GJW30_RS17110 (WP_096357470.1, 154 aa)
- AccC, Biotin carboxylase (COG0439; EC 6.3.4.14): GJW30_RS08115 (WP_096354009.1, 484 aa), GJW30_RS17115 (WP_096357472.1, 451 aa)
- AccD, Acetyl-CoA carboxylase beta subunit (COG0777; EC 6.4.1.2): GJW30_RS21380 (WP_096358383.1, 306 aa)
- FabD, Malonyl CoA-acyl carrier protein transacylase (COG0331; EC 2.3.1.39): GJW30_RS17585 (WP_096357640.1, 314 aa)
- FabH, 3-oxoacyl-[acyl-carrier-protein] synthase III (COG0332; EC 2.3.1.41;EC 2.3.1.180): GJW30_RS16535 (WP_096357270.1, 324 aa)
- FabG, 3-oxoacyl-[acyl-carrier-protein] reductase (COG1028; EC 1.1.1.100): GJW30_RS00980 (WP_096350591.1, 248 aa), GJW30_RS01035 (WP_096350614.1, 251 aa), GJW30_RS02155 (WP_096351071.1, 260 aa), GJW30_RS02185 (WP_096351081.1, 268 aa), GJW30_RS02285 (WP_096351130.1, 269 aa), GJW30_RS02315 (WP_096351142.1, 231 aa), GJW30_RS02650 (WP_096351291.1, 255 aa), GJW30_RS03050 (WP_096358625.1, 296 aa), GJW30_RS03825 (WP_096351847.1, 258 aa), GJW30_RS03910 (WP_096351883.1, 259 aa), GJW30_RS04185 (WP_096352026.1, 241 aa), GJW30_RS04530 (WP_096352196.1, 262 aa), GJW30_RS04550 (WP_165391606.1, 254 aa), GJW30_RS05020 (WP_157746691.1, 250 aa), GJW30_RS05275 (WP_096352585.1, 284 aa), GJW30_RS05365 (WP_096352631.1, 255 aa), GJW30_RS05535 (WP_096352717.1, 323 aa), GJW30_RS05675 (WP_096352795.1, 251 aa), GJW30_RS08490 (WP_096354185.1, 262 aa), GJW30_RS08855 (WP_096354360.1, 255 aa), GJW30_RS09955 (WP_096354845.1, 266 aa), GJW30_RS11060 (WP_096355257.1, 259 aa), GJW30_RS11680 (WP_096355476.1, 254 aa), GJW30_RS11785 (WP_096355517.1, 232 aa), GJW30_RS12070 (WP_096355633.1, 253 aa), GJW30_RS12085 (WP_096355639.1, 253 aa), GJW30_RS12410 (WP_096355761.1, 246 aa), GJW30_RS12890 (WP_096355945.1, 244 aa), GJW30_RS13265 (WP_096356071.1, 251 aa), GJW30_RS14160 (WP_096356391.1, 266 aa), GJW30_RS14485 (WP_096356511.1, 254 aa), GJW30_RS15460 (WP_096356860.1, 246 aa), GJW30_RS15850 (WP_096357014.1, 246 aa), GJW30_RS16145 (WP_096357130.1, 269 aa), GJW30_RS16285 (WP_096357178.1, 254 aa), GJW30_RS16595 (WP_096357288.1, 260 aa), GJW30_RS17580 (WP_096357638.1, 245 aa), GJW30_RS19440 (WP_096358053.1, 254 aa), GJW30_RS19680 (WP_096358095.1, 304 aa), GJW30_RS19785 (WP_096358945.1, 258 aa), GJW30_RS19805 (WP_197703744.1, 240 aa), GJW30_RS19985 (WP_096358148.1, 253 aa), GJW30_RS20230 (WP_096358961.1, 250 aa), GJW30_RS20705 (WP_096358263.1, 250 aa), GJW30_RS21260 (WP_096358363.1, 258 aa), GJW30_RS22050 (WP_245408761.1, 291 aa)
- FabA, 3-hydroxymyristoyl/3-hydroxydecanoyl-[acyl carrier protein] dehydratase (COG0764; EC 4.2.1.59): GJW30_RS11955 (WP_096355589.1, 176 aa), GJW30_RS14045 (WP_096356352.1, 150 aa), GJW30_RS18260 (WP_096357845.1, 156 aa)
- FabI, Enoyl-[acyl-carrier-protein] reductase (COG0623; EC 1.3.1.9): GJW30_RS11945 (WP_096355585.1, 277 aa), GJW30_RS20740 (WP_096358270.1, 272 aa)
- FabB, 3-oxoacyl-[acyl-carrier-protein] synthase (COG0304; EC 2.3.1.41): GJW30_RS11950 (WP_096355587.1, 407 aa), GJW30_RS17570 (WP_096357634.1, 422 aa), GJW30_RS18265 (WP_096357846.1, 391 aa), GJW30_RS18270 (WP_096357847.1, 425 aa)
- PaaJ, Acetyl-CoA acetyltransferase (COG0183; EC 2.3.1.9): GJW30_RS00795 (WP_096350531.1, 388 aa), GJW30_RS02095 (WP_096351045.1, 402 aa), GJW30_RS03095 (WP_096351508.1, 389 aa), GJW30_RS04190 (WP_096352028.1, 391 aa), GJW30_RS05310 (WP_096352602.1, 393 aa), GJW30_RS12290 (WP_096355716.1, 402 aa), GJW30_RS14470 (WP_096356505.1, 390 aa), GJW30_RS16190 (WP_096357146.1, 409 aa), GJW30_RS19485 (WP_096358061.1, 376 aa), GJW30_RS19670 (WP_096358093.1, 401 aa)
- FadB, 3-hydroxyacyl-CoA dehydrogenase (COG1250; EC 1.1.1.35): GJW30_RS02580 (WP_096351256.1, 292 aa), GJW30_RS12295 (WP_096355718.1, 745 aa), GJW30_RS14465 (WP_096356503.1, 700 aa), GJW30_RS19795 (WP_096358116.1, 314 aa), GJW30_RS21235 (WP_096358358.1, 310 aa)
- CaiD, Enoyl-CoA hydratase/carnithine racemase (COG1024; EC 4.2.1.17;EC 4.2.1.149): GJW30_RS00920 (WP_096350573.1, 265 aa), GJW30_RS01760 (WP_096350910.1, 270 aa), GJW30_RS03915 (WP_096351886.1, 296 aa), GJW30_RS04105 (WP_096351979.1, 265 aa), GJW30_RS04485 (WP_096352173.1, 250 aa), GJW30_RS04730 (WP_096352303.1, 264 aa), GJW30_RS05010 (WP_096352446.1, 259 aa), GJW30_RS05205 (WP_096352549.1, 556 aa), GJW30_RS05270 (WP_096352582.1, 260 aa), GJW30_RS05300 (WP_096352599.1, 269 aa), GJW30_RS05370 (WP_096352634.1, 263 aa), GJW30_RS06625 (WP_096353257.1, 271 aa), GJW30_RS06865 (WP_096353385.1, 258 aa), GJW30_RS09700 (WP_096354707.1, 263 aa), GJW30_RS09960 (WP_096354848.1, 262 aa), GJW30_RS10830 (WP_096355172.1, 263 aa), GJW30_RS11905 (WP_096355569.1, 284 aa), GJW30_RS12295 (WP_096355718.1, 745 aa), GJW30_RS12710 (WP_096355873.1, 261 aa), GJW30_RS14465 (WP_096356503.1, 700 aa), GJW30_RS15290 (WP_096356797.1, 269 aa), GJW30_RS15590 (WP_096356914.1, 346 aa), GJW30_RS16230 (WP_096358868.1, 269 aa), GJW30_RS18605 (WP_096357906.1, 263 aa), GJW30_RS20255 (WP_096358192.1, 256 aa), GJW30_RS21730 (WP_096358443.1, 258 aa)
- CaiA, Acyl-CoA dehydrogenase (COG1960; EC 1.3.99.-): GJW30_RS00170 (WP_096350314.1, 414 aa), GJW30_RS01590 (WP_096350832.1, 378 aa), GJW30_RS02445 (WP_096351197.1, 353 aa), GJW30_RS02450 (WP_096351200.1, 387 aa), GJW30_RS03925 (WP_197703766.1, 556 aa), GJW30_RS04480 (WP_096352170.1, 589 aa), GJW30_RS05230 (WP_096352561.1, 388 aa), GJW30_RS05285 (WP_096352591.1, 388 aa), GJW30_RS05320 (WP_096352608.1, 387 aa), GJW30_RS05840 (WP_096352864.1, 750 aa), GJW30_RS07610 (WP_096353757.1, 388 aa), GJW30_RS08065 (WP_096353968.1, 386 aa), GJW30_RS08340 (WP_245408692.1, 405 aa), GJW30_RS12280 (WP_096355712.1, 598 aa), GJW30_RS12285 (WP_096355714.1, 385 aa), GJW30_RS13375 (WP_096356105.1, 394 aa), GJW30_RS14475 (WP_096356507.1, 399 aa), GJW30_RS14480 (WP_096356509.1, 385 aa), GJW30_RS15600 (WP_096356919.1, 379 aa), GJW30_RS16885 (WP_096357397.1, 390 aa), GJW30_RS19685 (WP_096358096.1, 379 aa), GJW30_RS22105 (WP_096358508.1, 333 aa), GJW30_RS22285 (WP_096358537.1, 598 aa)
- AcpP, Acyl carrier protein (COG0236): GJW30_RS04965 (WP_096352419.1, 87 aa), GJW30_RS17575 (WP_096357636.1, 79 aa), GJW30_RS18255 (WP_096357844.1, 93 aa)

Pathway or system: Fatty acids biosynthesis.
